MapMan bin: Cell cycle organisation > cell cycle control > regulation > MuvB/DREAM regulatory complexes > component LIN52-like
Species: Lolium perenne
Database: MapMan bin assignment (PLAZA 5.0)
Identifier: 13.1.2.1.2
Parent bin: Cell cycle organisation > cell cycle control > regulation > MuvB/DREAM regulatory complexes

Genes assigned to this bin (4):
V3.Lp_chr2_0G23278, V3.Lp_chr2_0G24638, V3.Lp_chr5_0G18088, V3.Lp_chr7_0.1G9086
